Pathway: Ribosome biogenesis in eukaryotes - Varanus komodoensis (Komodo dragon)
KEGG pathway vko03008
Organism: Varanus komodoensis (Komodo dragon) (Eukaryotes > Animals > Reptiles > Squamata)
Genes are placed on KEGG's reference pathway by orthology. The organism may not use every step.
Class: Genetic Information Processing > Translation

[Genes]
CSNK2B (123018007): casein kinase II subunit beta [K03115]
CSNK2A2 (123025410): casein kinase II subunit alpha' isoform X1 [K03097; EC 2.7.11.1]
123035295: casein kinase II subunit alpha-like isoform X1 [K03097; EC 2.7.11.1]
CSNK2A1 (123036102): casein kinase II subunit alpha [K03097; EC 2.7.11.1]
NOL6 (123030232): nucleolar protein 6 isoform X1 [K14544]
RRP7A (123036337): ribosomal RNA-processing protein 7 homolog A [K14545]
WDR43 (123027752): WD repeat-containing protein 43 [K14546]
UTP4 (123022405): U3 small nucleolar RNA-associated protein 4 homolog [K14548]
UTP15 (123031468): U3 small nucleolar RNA-associated protein 15 homolog [K14549]
HEATR1 (123018091): HEAT repeat-containing protein 1 [K14550]
WDR75 (123021842): WD repeat-containing protein 75 [K14552]
UTP18 (123018130): U3 small nucleolar RNA-associated protein 18 homolog [K14553]
WDR36 (123031347): WD repeat-containing protein 36 [K14554]
TBL3 (123034824): transducin beta-like protein 3 [K14555]
WDR3 (123033221): WD repeat-containing protein 3 [K14556]
UTP6 (123019291): U3 small nucleolar RNA-associated protein 6 homolog [K14557]
PWP2 (123029018): periodic tryptophan protein 2 homolog isoform X1 [K14558]
MPHOSPH10 (123027774): U3 small nucleolar ribonucleoprotein protein MPP10 [K14559]
IMP3 (123026405): U3 small nucleolar ribonucleoprotein protein IMP3 [K14560]
IMP4 (123024071): U3 small nucleolar ribonucleoprotein protein IMP4 [K14561]
TCOF1 (123035842): treacle protein isoform X1 [K14562]
FBL (123025994): rRNA 2'-O-methyltransferase fibrillarin [K14563; EC 2.1.1.-]
NOP56 (123023115): nucleolar protein 56 [K14564]
NOP58 (123024339): nucleolar protein 58 isoform X1 [K14565]
SNU13 (123036216): NHP2-like protein 1 [K12845]
DKC1 (123021956): H/ACA ribonucleoprotein complex subunit DKC1 [K11131; EC 5.4.99.-]
NHP2 (123034041): H/ACA ribonucleoprotein complex subunit 2 [K11129]
GAR1 (123022932): H/ACA ribonucleoprotein complex subunit 1 isoform X1 [K11128]
NOP10 (123019501): H/ACA ribonucleoprotein complex subunit 3 [K11130]
FCF1 (123026319): rRNA-processing protein FCF1 homolog [K14566]
UTP14A (123022122): U3 small nucleolar RNA-associated protein 14 homolog A [K14567]
DROSHA (123021590): ribonuclease 3 isoform X1 [K03685; EC 3.1.26.3]
EMG1 (123033180): ribosomal RNA small subunit methyltransferase NEP1 [K14568; EC 2.1.1.260]
BMS1 (123018333): ribosome biogenesis protein BMS1 homolog [K14569]
NAT10 (123026829): RNA cytidine acetyltransferase [K14521; EC 2.3.1.-]
RCL1 (123031508): RNA 3'-terminal phosphate cyclase-like protein isoform X1 [K11108]
POP1 (123020447): ribonucleases P/MRP protein subunit POP1 [K01164; EC 3.1.26.5]
RPP38 (123020655): ribonuclease P protein subunit p38 [K14523; EC 3.1.26.5]
POP4 (123022341): ribonuclease P protein subunit p29 isoform X1 [K03538; EC 3.1.26.5]
POP5 (123030308): ribonuclease P/MRP protein subunit POP5 isoform X1 [K03537; EC 3.1.26.5]
RPP25L (123030272): ribonuclease P protein subunit p25-like protein [K14525; EC 3.1.26.5]
RPP25 (123033738): ribonuclease P protein subunit p25 [K14525; EC 3.1.26.5]
RPP30 (123018480): ribonuclease P protein subunit p30 [K03539; EC 3.1.26.5]
RPP40 (123036523): ribonuclease P protein subunit p40 isoform X1 [K14530; EC 3.1.26.5]
123022420: RNA exonuclease 1 homolog [K14570; EC 3.1.-.-]
REXO5 (123025256): RNA exonuclease 5 isoform X1 [K14570; EC 3.1.-.-]
REXO1 (123035352): RNA exonuclease 1 homolog isoform X1 [K14570; EC 3.1.-.-]
REXO2 (123036860): oligoribonuclease, mitochondrial [K13288; EC 3.1.-.-]
XRN1 (123024713): 5'-3' exoribonuclease 1 isoform X1 [K12618; EC 3.1.13.-]
XRN2 (123029623): 5'-3' exoribonuclease 2 [K12619; EC 3.1.13.-]
GTPBP4 (123020702): GTP-binding protein 4 [K06943]
GNL2 (123018882): nucleolar GTP-binding protein 2 [K14537]
GNL3L (123030015): guanine nucleotide-binding protein-like 3-like protein [K14538]
GNL3 (123034334): guanine nucleotide-binding protein-like 3 isoform X1 [K14538]
NVL (123024782): nuclear valosin-containing protein-like [K14571]
MDN1 (123023521): midasin [K14572]
RBM28 (123023838): RNA-binding protein 28 [K14573]
NOB1 (123022347): RNA-binding protein NOB1 isoform X1 [K11883]
RAN (123028692): GTP-binding nuclear protein Ran [K07936]
XPO1 (123022504): exportin-1 [K14290]
NMD3 (123025630): 60S ribosomal export protein NMD3 [K07562]
NXF1 (123032607): nuclear RNA export factor 1 [K14284]
NXT2 (123022029): NTF2-related export protein 2 [K14285]
EIF6 (123031938): eukaryotic translation initiation factor 6 [K03264]
SBDS (123036668): ribosome maturation protein SBDS [K14574]
EFL1 (123027662): elongation factor-like GTPase 1 isoform X1 [K14536; EC 3.6.5.-]
LSG1 (123018771): large subunit GTPase 1 homolog [K14539; EC 3.6.1.-]
AFG2A (123022547): ATPase family protein 2 homolog isoform X1 [K14575]
AK6 (123031267): adenylate kinase isoenzyme 6 [K18532; EC 2.7.4.3]
RIOK1 (123036223): serine/threonine-protein kinase RIO1 isoform X1 [K07178; EC 2.7.11.1]
RIOK2 (123031528): serine/threonine-protein kinase RIO2 [K07179; EC 2.7.11.1]
123017268: 5S ribosomal RNA [K01981]
123017705: 5S ribosomal RNA [K01981]
123024179: 5S ribosomal RNA [K01981]
123025695: 5S ribosomal RNA [K01981]
123025696: 5S ribosomal RNA [K01981]
123025697: 5S ribosomal RNA [K01981]
123025698: 5S ribosomal RNA [K01981]
123025699: 5S ribosomal RNA [K01981]
123025700: 5S ribosomal RNA [K01981]
123025701: 5S ribosomal RNA [K01981]
123025702: 5S ribosomal RNA [K01981]
123025706: 5S ribosomal RNA [K01981]
123025716: 5S ribosomal RNA [K01981]
123025717: 5S ribosomal RNA [K01981]
123025718: 5S ribosomal RNA [K01981]
123023629: small nucleolar RNA U3 [K14483]
123023630: small nucleolar RNA U3 [K14483]
